SapurV1A.3999s0010 targets
Salix purpurea, PlantRegMap

Method: promoter scan with the factor's binding motif, no further support

Genes with the motif in their promoter (852):
SapurV1A.0613s0030, SapurV1A.0259s0020, SapurV1A.1285s0100, SapurV1A.0273s0060, SapurV1A.0518s0230, SapurV1A.0751s0050, SapurV1A.0154s0260, SapurV1A.0508s0020, SapurV1A.0293s0170, SapurV1A.1496s0120, SapurV1A.1220s0090, SapurV1A.0323s0170, SapurV1A.0210s0020, SapurV1A.3463s0030, SapurV1A.0004s0180, SapurV1A.0238s0110, SapurV1A.0042s0270, SapurV1A.0131s0070, SapurV1A.0118s0340, SapurV1A.1301s0030, SapurV1A.0023s0820, SapurV1A.0707s0010, SapurV1A.4008s0020, SapurV1A.2311s0030, SapurV1A.6704s0020,
SapurV1A.1320s0010, SapurV1A.0602s0030, SapurV1A.0477s0310, SapurV1A.1373s0010, SapurV1A.0326s0040, SapurV1A.3048s0020, SapurV1A.0852s0040, SapurV1A.0077s0170, SapurV1A.2148s0010, SapurV1A.0033s0610, SapurV1A.1793s0010, SapurV1A.0533s0130, SapurV1A.0834s0130, SapurV1A.0544s0020, SapurV1A.0040s0140, SapurV1A.4120s0010, SapurV1A.0920s0020, SapurV1A.0609s0010, SapurV1A.0220s0140, SapurV1A.0777s0110, SapurV1A.0592s0090, SapurV1A.3186s0010, SapurV1A.0006s0750, SapurV1A.0124s0390, SapurV1A.0072s0390,
SapurV1A.0108s0270, SapurV1A.1418s0060, SapurV1A.0963s0050, SapurV1A.5416s0010, SapurV1A.0913s0100, SapurV1A.1412s0110, SapurV1A.0595s0140, SapurV1A.0525s0110, SapurV1A.1186s0100, SapurV1A.0952s0090, SapurV1A.0725s0120, SapurV1A.0881s0030, SapurV1A.0589s0170, SapurV1A.0994s0090, SapurV1A.1827s0010, SapurV1A.0007s0230, SapurV1A.0039s0530, SapurV1A.0714s0040, SapurV1A.0574s0040, SapurV1A.0347s0130, SapurV1A.0108s0360, SapurV1A.0001s2520, SapurV1A.1901s0010, SapurV1A.0356s0150, SapurV1A.3971s0010,
SapurV1A.0068s0820, SapurV1A.0121s0120, SapurV1A.0711s0020, SapurV1A.0544s0170, SapurV1A.0079s0500, SapurV1A.1339s0070, SapurV1A.0285s0060, SapurV1A.2021s0010, SapurV1A.0414s0080, SapurV1A.0281s0030, SapurV1A.0347s0040, SapurV1A.0478s0080, SapurV1A.0056s0580, SapurV1A.0723s0090, SapurV1A.5938s0010, SapurV1A.0209s0160, SapurV1A.0881s0090, SapurV1A.0584s0020, SapurV1A.0002s1120, SapurV1A.1397s0060, SapurV1A.1078s0100, SapurV1A.0306s0360, SapurV1A.1438s0090, SapurV1A.0262s0240, SapurV1A.2640s0020,
SapurV1A.0681s0070, SapurV1A.0442s0200, SapurV1A.0820s0080, SapurV1A.0389s0080, SapurV1A.0053s0870, SapurV1A.0016s0150, SapurV1A.0180s0150, SapurV1A.0006s0050, SapurV1A.0023s0900, SapurV1A.0070s0380, SapurV1A.0041s0560, SapurV1A.0450s0110, SapurV1A.2189s0020, SapurV1A.0150s0080, SapurV1A.0381s0140, SapurV1A.0523s0230, SapurV1A.0577s0260, SapurV1A.0007s0560, SapurV1A.0220s0040, SapurV1A.0721s0120, SapurV1A.0654s0110, SapurV1A.0836s0120, SapurV1A.0932s0080, SapurV1A.0018s0890, SapurV1A.0169s0050,
SapurV1A.3052s0020, SapurV1A.2115s0010, SapurV1A.0001s0860, SapurV1A.3131s0010, SapurV1A.1141s0070, SapurV1A.0050s0340, SapurV1A.0080s0340, SapurV1A.0158s0320, SapurV1A.0667s0040, SapurV1A.0153s0360, SapurV1A.0011s0280, SapurV1A.0045s0420, SapurV1A.0514s0270, SapurV1A.0197s0170, SapurV1A.1409s0070, SapurV1A.0432s0020, SapurV1A.0244s0160, SapurV1A.0354s0270, SapurV1A.0118s0030, SapurV1A.0412s0140, SapurV1A.0281s0150, SapurV1A.0063s0600, SapurV1A.0400s0040, SapurV1A.0657s0080, SapurV1A.2305s0010,
SapurV1A.0227s0160, SapurV1A.0031s0400, SapurV1A.0038s0180, SapurV1A.0192s0310, SapurV1A.1289s0040, SapurV1A.0005s0500, SapurV1A.1618s0010, SapurV1A.0542s0120, SapurV1A.0769s0090, SapurV1A.0835s0110, SapurV1A.0090s0190, SapurV1A.0021s0060, SapurV1A.0801s0020, SapurV1A.1162s0080, SapurV1A.0010s0060, SapurV1A.0518s0150, SapurV1A.0301s0130, SapurV1A.0406s0020, SapurV1A.0042s0320, SapurV1A.5740s0010, SapurV1A.0085s0140, SapurV1A.0114s0340, SapurV1A.0033s0220, SapurV1A.0056s0640, SapurV1A.0292s0180,
SapurV1A.0190s0230, SapurV1A.0225s0150, SapurV1A.0730s0080, SapurV1A.0974s0120, SapurV1A.2641s0020, SapurV1A.0292s0020, SapurV1A.0130s0420, SapurV1A.0047s0480, SapurV1A.0500s0050, SapurV1A.0755s0170, SapurV1A.2994s0010, SapurV1A.1755s0020, SapurV1A.1409s0030, SapurV1A.0860s0160, SapurV1A.1078s0080, SapurV1A.0153s0600, SapurV1A.0251s0230, SapurV1A.0072s0580, SapurV1A.1069s0120, SapurV1A.1409s0090, SapurV1A.0095s0420, SapurV1A.0372s0290, SapurV1A.4238s0020, SapurV1A.0272s0170, SapurV1A.0576s0060,
SapurV1A.0013s1030, SapurV1A.1680s0020, SapurV1A.0243s0250, SapurV1A.1729s0050, SapurV1A.0013s0840, SapurV1A.0059s0490, SapurV1A.0025s0530, SapurV1A.0784s0030, SapurV1A.0218s0220, SapurV1A.0569s0170, SapurV1A.0596s0040, SapurV1A.1545s0050, SapurV1A.0638s0030, SapurV1A.0391s0050, SapurV1A.4511s0010, SapurV1A.0806s0140, SapurV1A.2490s0020, SapurV1A.0042s0400, SapurV1A.0726s0130, SapurV1A.0043s0150, SapurV1A.0842s0150, SapurV1A.0573s0010, SapurV1A.1436s0040, SapurV1A.0326s0060, SapurV1A.1738s0030,
SapurV1A.0601s0120, SapurV1A.0032s0130, SapurV1A.1269s0010, SapurV1A.0045s0530, SapurV1A.0647s0070, SapurV1A.0400s0160, SapurV1A.0089s0480, SapurV1A.0186s0160, SapurV1A.2129s0020, SapurV1A.0086s0170, SapurV1A.0520s0080, SapurV1A.0691s0190, SapurV1A.5133s0010, SapurV1A.0451s0180, SapurV1A.1549s0100, SapurV1A.0140s0210, SapurV1A.1388s0100, SapurV1A.0691s0110, SapurV1A.0448s0020, SapurV1A.0073s0410, SapurV1A.1939s0060, SapurV1A.0007s1000, SapurV1A.0133s0400, SapurV1A.0895s0070, SapurV1A.0389s0320,
SapurV1A.2197s0010, SapurV1A.0231s0230, SapurV1A.5672s0010, SapurV1A.0155s0080, SapurV1A.0829s0150, SapurV1A.0559s0050, SapurV1A.0485s0050, SapurV1A.0338s0020, SapurV1A.1475s0090, SapurV1A.0345s0340, SapurV1A.0013s0850, SapurV1A.0054s0390, SapurV1A.0521s0060, SapurV1A.2120s0010, SapurV1A.0854s0090, SapurV1A.0054s0630, SapurV1A.1087s0070, SapurV1A.1397s0010, SapurV1A.0100s0210, SapurV1A.0278s0280, SapurV1A.0287s0260, SapurV1A.0071s0500, SapurV1A.0594s0030, SapurV1A.0051s0030, SapurV1A.1326s0060,
SapurV1A.0695s0040, SapurV1A.0080s0120, SapurV1A.0442s0040, SapurV1A.0006s0920, SapurV1A.0001s2180, SapurV1A.0212s0160, SapurV1A.0849s0030, SapurV1A.0015s0410, SapurV1A.0038s0440, SapurV1A.0039s0200, SapurV1A.0235s0060, SapurV1A.0991s0050, SapurV1A.1016s0070, SapurV1A.3131s0020, SapurV1A.0090s0270, SapurV1A.0006s1380, SapurV1A.0035s0160, SapurV1A.0907s0010, SapurV1A.0536s0010, SapurV1A.0163s0290, SapurV1A.0185s0330, SapurV1A.0005s0230, SapurV1A.0666s0070, SapurV1A.0209s0020, SapurV1A.0337s0080,
SapurV1A.0053s0250, SapurV1A.0199s0010, SapurV1A.1258s0120, SapurV1A.0340s0180, SapurV1A.0058s0690, SapurV1A.0152s0370, SapurV1A.0119s0340, SapurV1A.0021s0330, SapurV1A.0070s0680, SapurV1A.0939s0030, SapurV1A.0052s0300, SapurV1A.0661s0130, SapurV1A.1594s0010, SapurV1A.0099s0290, SapurV1A.0518s0100, SapurV1A.0079s0080, SapurV1A.0018s0630, SapurV1A.1338s0020, SapurV1A.0186s0310, SapurV1A.0229s0070, SapurV1A.0068s0140, SapurV1A.0006s0360, SapurV1A.0871s0110, SapurV1A.0384s0050, SapurV1A.0151s0380,
SapurV1A.0095s0130, SapurV1A.0013s1170, SapurV1A.0007s0960, SapurV1A.3328s0020, SapurV1A.4238s0030, SapurV1A.0529s0120, SapurV1A.1890s0010, SapurV1A.0277s0170, SapurV1A.1797s0030, SapurV1A.1571s0080, SapurV1A.1761s0010, SapurV1A.0295s0030, SapurV1A.0215s0420, SapurV1A.0258s0230, SapurV1A.5931s0010, SapurV1A.1243s0040, SapurV1A.0130s0100, SapurV1A.1536s0020, SapurV1A.0186s0300, SapurV1A.0516s0060, SapurV1A.0716s0010, SapurV1A.0137s0290, SapurV1A.0555s0030, SapurV1A.0098s0060, SapurV1A.0294s0010,
SapurV1A.0030s0420, SapurV1A.0317s0070, SapurV1A.0279s0340, SapurV1A.0053s0210, SapurV1A.3012s0030, SapurV1A.1034s0090, SapurV1A.0888s0030, SapurV1A.2398s0010, SapurV1A.0164s0340, SapurV1A.1981s0030, SapurV1A.0846s0070, SapurV1A.0254s0140, SapurV1A.0199s0290, SapurV1A.0179s0380, SapurV1A.0163s0050, SapurV1A.0012s0450, SapurV1A.0043s0860, SapurV1A.0365s0070, SapurV1A.0086s0220, SapurV1A.0236s0470, SapurV1A.1086s0100, SapurV1A.0496s0030, SapurV1A.0006s0460, SapurV1A.0101s0010, SapurV1A.1318s0060,
SapurV1A.2778s0010, SapurV1A.1719s0050, SapurV1A.0042s0330, SapurV1A.0568s0030, SapurV1A.0066s0190, SapurV1A.0004s0530, SapurV1A.0009s1070, SapurV1A.3271s0010, SapurV1A.1061s0030, SapurV1A.2340s0010, SapurV1A.0155s0040, SapurV1A.0180s0130, SapurV1A.0294s0160, SapurV1A.0720s0010, SapurV1A.0200s0380, SapurV1A.0437s0010, SapurV1A.0976s0190, SapurV1A.0016s1160, SapurV1A.0010s0100, SapurV1A.0052s0820, SapurV1A.0050s0110, SapurV1A.0077s0560, SapurV1A.0344s0110, SapurV1A.0226s0310, SapurV1A.0833s0080,
SapurV1A.0314s0270, SapurV1A.0956s0050, SapurV1A.0765s0040, SapurV1A.0020s0690, SapurV1A.0195s0010, SapurV1A.0099s0170, SapurV1A.0400s0290, SapurV1A.1106s0040, SapurV1A.0004s0710, SapurV1A.2008s0030, SapurV1A.0059s0610, SapurV1A.0013s0750, SapurV1A.2102s0010, SapurV1A.2810s0010, SapurV1A.0125s0340, SapurV1A.0057s0390, SapurV1A.0615s0230, SapurV1A.1514s0030, SapurV1A.0037s0330, SapurV1A.0855s0060, SapurV1A.1190s0030, SapurV1A.0104s0180, SapurV1A.2162s0010, SapurV1A.0180s0180, SapurV1A.1729s0070,
SapurV1A.0606s0130, SapurV1A.2750s0010, SapurV1A.0230s0330, SapurV1A.0755s0080, SapurV1A.0750s0170, SapurV1A.0024s0530, SapurV1A.0278s0350, SapurV1A.0316s0160, SapurV1A.0019s0280, SapurV1A.1406s0070, SapurV1A.0019s1040, SapurV1A.0264s0300, SapurV1A.0007s0650, SapurV1A.2389s0050, SapurV1A.1712s0010, SapurV1A.0215s0290, SapurV1A.2444s0020, SapurV1A.0377s0090, SapurV1A.0736s0080, SapurV1A.0348s0170, SapurV1A.0508s0250, SapurV1A.0003s0720, SapurV1A.0056s0670, SapurV1A.0790s0160, SapurV1A.0072s0070,
SapurV1A.0062s0060, SapurV1A.2084s0010, SapurV1A.0137s0140, SapurV1A.0071s0300, SapurV1A.1422s0070, SapurV1A.2424s0020, SapurV1A.0503s0030, SapurV1A.0305s0120, SapurV1A.0172s0190, SapurV1A.0080s0450, SapurV1A.0825s0030, SapurV1A.1412s0100, SapurV1A.1098s0050, SapurV1A.0014s0590, SapurV1A.0823s0170, SapurV1A.0440s0060, SapurV1A.0615s0040, SapurV1A.2174s0010, SapurV1A.1098s0150, SapurV1A.4177s0010, SapurV1A.0419s0090, SapurV1A.0068s0560, SapurV1A.0064s0450, SapurV1A.0770s0070, SapurV1A.2490s0010,
SapurV1A.0807s0060, SapurV1A.0024s0240, SapurV1A.0002s0890, SapurV1A.1647s0020, SapurV1A.0028s0100, SapurV1A.0453s0230, SapurV1A.0560s0080, SapurV1A.0053s0480, SapurV1A.0167s0210, SapurV1A.0155s0120, SapurV1A.0660s0010, SapurV1A.0103s0210, SapurV1A.3518s0020, SapurV1A.0358s0020, SapurV1A.0010s0230, SapurV1A.0806s0240, SapurV1A.0012s0650, SapurV1A.1275s0060, SapurV1A.0629s0030, SapurV1A.0192s0160, SapurV1A.0420s0190, SapurV1A.0718s0050, SapurV1A.0010s0540, SapurV1A.4558s0010, SapurV1A.0353s0150,
SapurV1A.0559s0020, SapurV1A.0963s0150, SapurV1A.0070s0210, SapurV1A.0039s0330, SapurV1A.0504s0160, SapurV1A.4094s0010, SapurV1A.0073s0050, SapurV1A.0488s0120, SapurV1A.0201s0060, SapurV1A.0510s0060, SapurV1A.0251s0220, SapurV1A.0862s0250, SapurV1A.5776s0010, SapurV1A.0140s0120, SapurV1A.0103s0290, SapurV1A.0197s0190, SapurV1A.0082s0280, SapurV1A.0139s0280, SapurV1A.2265s0010, SapurV1A.0554s0150, SapurV1A.0614s0110, SapurV1A.0861s0040, SapurV1A.1618s0050, SapurV1A.0143s0310, SapurV1A.0107s0020,
SapurV1A.0828s0010, SapurV1A.0845s0010, SapurV1A.1148s0090, SapurV1A.0340s0160, SapurV1A.0489s0190, SapurV1A.0862s0150, SapurV1A.0045s0680, SapurV1A.4893s0010, SapurV1A.0077s0430, SapurV1A.0331s0030, SapurV1A.0667s0230, SapurV1A.0669s0100, SapurV1A.0007s1180, SapurV1A.0376s0090, SapurV1A.1238s0080, SapurV1A.0499s0090, SapurV1A.0327s0080, SapurV1A.0285s0090, SapurV1A.0394s0080, SapurV1A.3994s0020, SapurV1A.0023s0800, SapurV1A.0673s0030, SapurV1A.0781s0120, SapurV1A.1363s0020, SapurV1A.0486s0250,
SapurV1A.0947s0060, SapurV1A.0749s0050, SapurV1A.0661s0060, SapurV1A.0120s0110, SapurV1A.0429s0050, SapurV1A.0904s0010, SapurV1A.0785s0040, SapurV1A.0866s0010, SapurV1A.0412s0150, SapurV1A.0132s0080, SapurV1A.0312s0230, SapurV1A.0209s0300, SapurV1A.0973s0120, SapurV1A.0285s0290, SapurV1A.0264s0470, SapurV1A.0256s0150, SapurV1A.0168s0530, SapurV1A.0645s0120, SapurV1A.0985s0030, SapurV1A.0089s0310, SapurV1A.0082s0290, SapurV1A.0430s0140, SapurV1A.0741s0050, SapurV1A.0149s0540, SapurV1A.0585s0050,
SapurV1A.0016s0190, SapurV1A.0360s0070, SapurV1A.1981s0040, SapurV1A.0151s0370, SapurV1A.1610s0040, SapurV1A.0408s0040, SapurV1A.0041s0630, SapurV1A.0515s0080, SapurV1A.0253s0110, SapurV1A.0226s0130, SapurV1A.0337s0050, SapurV1A.2771s0030, SapurV1A.2906s0010, SapurV1A.3020s0020, SapurV1A.0693s0150, SapurV1A.0806s0120, SapurV1A.0004s0280, SapurV1A.0918s0090, SapurV1A.0543s0250, SapurV1A.0974s0110, SapurV1A.0290s0170, SapurV1A.0041s0420, SapurV1A.0014s0260, SapurV1A.7637s0010, SapurV1A.0575s0120,
SapurV1A.0342s0220, SapurV1A.0317s0290, SapurV1A.0754s0050, SapurV1A.1021s0070, SapurV1A.0363s0110, SapurV1A.0036s0070, SapurV1A.0101s0290, SapurV1A.0006s0810, SapurV1A.0337s0130, SapurV1A.0381s0130, SapurV1A.0023s0890, SapurV1A.1087s0090, SapurV1A.2224s0020, SapurV1A.1048s0040, SapurV1A.0681s0130, SapurV1A.1058s0080, SapurV1A.1098s0130, SapurV1A.3089s0010, SapurV1A.0015s0350, SapurV1A.1360s0110, SapurV1A.1496s0060, SapurV1A.0014s1180, SapurV1A.0240s0150, SapurV1A.0120s0320, SapurV1A.0359s0200,
SapurV1A.0599s0040, SapurV1A.0034s0150, SapurV1A.0478s0210, SapurV1A.0976s0160, SapurV1A.0498s0050, SapurV1A.0002s0910, SapurV1A.0636s0090, SapurV1A.0590s0060, SapurV1A.0767s0010, SapurV1A.0010s0090, SapurV1A.0611s0060, SapurV1A.0831s0020, SapurV1A.0466s0160, SapurV1A.0041s0530, SapurV1A.0115s0250, SapurV1A.0034s0830, SapurV1A.0729s0040, SapurV1A.0032s0230, SapurV1A.0340s0120, SapurV1A.0370s0140, SapurV1A.0024s0340, SapurV1A.0470s0030, SapurV1A.1897s0010, SapurV1A.1109s0050, SapurV1A.0053s0060,
SapurV1A.2345s0030, SapurV1A.0784s0080, SapurV1A.0902s0100, SapurV1A.1792s0020, SapurV1A.1300s0030, SapurV1A.0670s0220, SapurV1A.1162s0050, SapurV1A.3734s0010, SapurV1A.0172s0180, SapurV1A.3963s0010, SapurV1A.0529s0140, SapurV1A.0019s0520, SapurV1A.0720s0050, SapurV1A.1036s0080, SapurV1A.0537s0030, SapurV1A.0014s0230, SapurV1A.0554s0280, SapurV1A.0070s0700, SapurV1A.3197s0010, SapurV1A.2605s0010, SapurV1A.0014s0710, SapurV1A.2089s0020, SapurV1A.0162s0410, SapurV1A.0384s0290, SapurV1A.0116s0010,
SapurV1A.0007s0990, SapurV1A.0513s0030, SapurV1A.0956s0110, SapurV1A.0751s0010, SapurV1A.1919s0010, SapurV1A.0007s1010, SapurV1A.2032s0020, SapurV1A.5256s0010, SapurV1A.1159s0070, SapurV1A.0052s0570, SapurV1A.0164s0520, SapurV1A.0054s0510, SapurV1A.0078s0190, SapurV1A.1798s0050, SapurV1A.0404s0160, SapurV1A.0554s0190, SapurV1A.4566s0010, SapurV1A.0661s0110, SapurV1A.0027s0950, SapurV1A.0833s0070, SapurV1A.0669s0140, SapurV1A.0460s0230, SapurV1A.0663s0050, SapurV1A.0008s0410, SapurV1A.0711s0110,
SapurV1A.0028s0220, SapurV1A.0793s0080, SapurV1A.0979s0050, SapurV1A.0236s0250, SapurV1A.0334s0100, SapurV1A.4677s0010, SapurV1A.0109s0090, SapurV1A.2385s0030, SapurV1A.0324s0120, SapurV1A.0634s0140, SapurV1A.0875s0010, SapurV1A.1601s0030, SapurV1A.0114s0350, SapurV1A.0220s0370, SapurV1A.0847s0050, SapurV1A.3951s0020, SapurV1A.1048s0050, SapurV1A.0266s0530, SapurV1A.0921s0100, SapurV1A.0655s0130, SapurV1A.0170s0130, SapurV1A.0775s0030, SapurV1A.0041s0570, SapurV1A.0544s0190, SapurV1A.0976s0110,
SapurV1A.0010s0170, SapurV1A.0003s0980, SapurV1A.1801s0040, SapurV1A.0550s0180, SapurV1A.0846s0210, SapurV1A.0504s0110, SapurV1A.0643s0230, SapurV1A.0212s0040, SapurV1A.4114s0010, SapurV1A.0317s0170, SapurV1A.0688s0120, SapurV1A.0775s0120, SapurV1A.0048s0220, SapurV1A.0110s0210, SapurV1A.0537s0010, SapurV1A.0045s0570, SapurV1A.0410s0060, SapurV1A.1436s0080, SapurV1A.0594s0100, SapurV1A.0072s0020, SapurV1A.0154s0240, SapurV1A.0614s0030, SapurV1A.0516s0050, SapurV1A.0930s0070, SapurV1A.1388s0020,
SapurV1A.0011s0860, SapurV1A.4234s0010, SapurV1A.0152s0520, SapurV1A.0022s0160, SapurV1A.0043s0690, SapurV1A.0038s0160, SapurV1A.1182s0010, SapurV1A.0052s0240, SapurV1A.0269s0260, SapurV1A.0218s0100, SapurV1A.0726s0110, SapurV1A.0307s0100, SapurV1A.0667s0180, SapurV1A.3392s0010, SapurV1A.3478s0020, SapurV1A.0001s0700, SapurV1A.0292s0090, SapurV1A.0504s0050, SapurV1A.0751s0060, SapurV1A.0057s0680, SapurV1A.0072s0240, SapurV1A.0128s0060, SapurV1A.1657s0080, SapurV1A.4311s0020, SapurV1A.0127s0010,
SapurV1A.0209s0180, SapurV1A.0232s0190, SapurV1A.0016s0800, SapurV1A.0021s1000, SapurV1A.0252s0370, SapurV1A.2144s0020, SapurV1A.0596s0090, SapurV1A.0155s0220, SapurV1A.0023s0050, SapurV1A.0399s0230, SapurV1A.0114s0390, SapurV1A.0183s0320, SapurV1A.0636s0020, SapurV1A.0406s0280, SapurV1A.2415s0040, SapurV1A.0167s0440, SapurV1A.3228s0010, SapurV1A.0667s0210, SapurV1A.0056s0220, SapurV1A.1813s0010, SapurV1A.0605s0040, SapurV1A.0137s0160, SapurV1A.0071s0110, SapurV1A.1160s0080, SapurV1A.0162s0100,
SapurV1A.0626s0230, SapurV1A.0062s0400, SapurV1A.1703s0010, SapurV1A.0138s0160, SapurV1A.0657s0130, SapurV1A.1519s0010, SapurV1A.0007s1100, SapurV1A.2217s0050, SapurV1A.0481s0050, SapurV1A.0017s1100, SapurV1A.0388s0110, SapurV1A.1150s0160, SapurV1A.0158s0160, SapurV1A.1182s0050, SapurV1A.1621s0020, SapurV1A.1804s0030, SapurV1A.1554s0040, SapurV1A.0058s0490, SapurV1A.1158s0050, SapurV1A.0149s0130, SapurV1A.0769s0190, SapurV1A.4889s0010, SapurV1A.0843s0030, SapurV1A.0019s0890, SapurV1A.1162s0030,
SapurV1A.0693s0120, SapurV1A.1634s0010, SapurV1A.1504s0020, SapurV1A.0519s0100, SapurV1A.0016s0860, SapurV1A.0246s0060, SapurV1A.0747s0050, SapurV1A.0757s0180, SapurV1A.0801s0010, SapurV1A.0171s0410, SapurV1A.0416s0100, SapurV1A.4013s0010, SapurV1A.0025s0270, SapurV1A.0282s0070, SapurV1A.0775s0190, SapurV1A.0413s0040, SapurV1A.0620s0100, SapurV1A.0005s0310, SapurV1A.0002s0170, SapurV1A.0182s0280, SapurV1A.0054s0590, SapurV1A.1738s0040, SapurV1A.0559s0260, SapurV1A.0155s0130, SapurV1A.2845s0010,
SapurV1A.0720s0150, SapurV1A.0164s0390
